A KEGG organism pathway
Organism: Limihaloglobus sulfuriphilus (Prokaryotes > Bacteria > Planctomycetota > Limihaloglobus)
Derived from the reference map by orthology, which does not show that the pathway is active here.

## Reaction sequence 1
1) L-Serine => O-Acetyl-L-serine. L-Serine + Acetyl-CoA <=> O-Acetyl-L-serine + CoA (R00586, EC 2.3.1.30). Catalysed by serine O-acetyltransferase: cysE (SMSP2_02729).
2) O-Acetyl-L-serine + Hydrogen sulfide => L-Cysteine. O-Acetyl-L-serine + Hydrogen sulfide <=> L-Cysteine + Acetate (R00897, EC 2.5.1.47). Catalysed by cysteine synthase: cysK1 (SMSP2_02728).

## Further reactions
3'-Phosphoadenylyl sulfate => Adenylyl sulfate. 3'-Phosphoadenylyl sulfate + H2O <=> Adenylyl sulfate + Orthophosphate (R00508, EC 3.1.3.7). Catalysed by bifunctional oligoribonuclease and PAP phosphatase NrnA: nrnA (SMSP2_00549).
L-Homoserine => O-Succinyl-L-homoserine. Succinyl-CoA + L-Homoserine <=> CoA + O-Succinyl-L-homoserine (R01777, EC 2.3.1.46). Catalysed by homoserine O-acetyltransferase/O-succinyltransferase: metX (SMSP2_01647).

## Compounds on the reference map, across all species
Acetate; Succinate; 3'-Phosphoadenylyl sulfate; Adenosine 3',5'-bisphosphate; Sulfate; L-Serine; L-Methionine; Acetaldehyde; Sulfur; Sulfite; L-Cysteine; L-Homocysteine; Adenylyl sulfate; Taurine; L-Homoserine; Hydrogen sulfide; Thiosulfate; Methanethiol; Acrylic acid; Dimethyl sulfide; Propenoyl-CoA; O-Acetyl-L-serine; 3-Hydroxypropanoate; O-Succinyl-L-homoserine; 4-Methylthio-2-oxobutanoic acid; Trithionate; Tetrathionate; S-Methyl-L-methionine; 2-(Methylthio)ethanesulfonate; S,S-Dimethyl-beta-propiothetin; 3-(Methylthio)propanoate; Dimethyl sulfone; Dimethyl sulfoxide; Methanesulfonic acid; Alkanesulfonate; S-Sulfanylglutathione; Polysulfide; 3-(Methylthio)propanoyl-CoA; 3-(Methylthio)acryloyl-CoA; (2R)-2-Hydroxy-4-(methylsulfanyl)butanoate; (2R)-4-(Dimethylsulfaniumyl)-2-hydroxybutanoate; Protein-trisulfide; 3-Aminopropyl(dimethyl)sulfanium; 3-Dimethylsulfoniopropionaldehyde

The pathway described above: Sulfur metabolism - Limihaloglobus sulfuriphilus
KEGG pathway pbas00920
Class: Metabolism > Energy metabolism

Sulfur is an essential element for life and the metabolism of organic sulfur compounds plays an important role in the global sulfur cycle. Sulfur occurs in various oxidation states ranging from +6 in sulfate to -2 in sulfide (H2S). Sulfate reduction can occur in both an energy consuming assimilatory pathway and an energy producing dissimilatory pathway. The assimilatory pathway, which is found in a wide range of organisms, produces reduced sulfur compounds for the biosynthesis of S-containing amino acids and does not lead to direct excretion of sulfide. In the dissimilatory pathway, which is restricted to obligatory anaerobic bacterial and archaeal lineages, sulfate (or sulfur) is the terminal electron acceptor of the respiratory chain producing large quantities of inorganic sulfide. Both pathways start from the activation of sulfate by reaction with ATP to form adenylyl sulfate (APS). In the assimilatory pathway APS is converted to 3'-phosphoadenylyl sulfate (PAPS) and then reduced to sulfite, and sulfite is further reduced to sulfide by the assimilatory sulfite reductase. In the dissimilatory pathway APS is directly reduced to sulfite, and sulfite is further reduced to sulfide by the dissimilatory sulfite reductase. The capacity for oxidation of sulfur is quite widespread among bacteria and archaea, comprising phototrophs and chemolithoautotrophs. The SOX (sulfur-oxidation) system is a well-known sulfur oxidation pathway and is found in both photosynthetic and non-photosynthetic sulfur-oxidizing bacteria. Green sulfur bacteria and purple sulfur bacteria carry out anoxygenic photosynthesis with reduced sulfur compounds such as sulfide and elemental sulfur, as well as thiosulfate (in some species with the SOX system), as the electron donor for photoautotrophic growth. In some chemolithoautotrophic sulfur oxidizers (such as Thiobacillus denitrificans), it has been suggested that dissimilatory sulfur reduction enzymes operate in the reverse direction, forming a sulfur oxidation pathway from sulfite to APS and then to sulfate.

## Modules complete in this genome
Cysteine biosynthesis, serine => cysteine (M00021)

## Related pathways
Glycine, serine and threonine metabolism; Cysteine and methionine metabolism; Propanoate metabolism; Methane metabolism; Other carbon fixation pathways
